L-alanine degradation via dehydrogenase pathway in Micromonospora jinlongensis

Class: Amino-acid degradation. Proteins placed by automatic annotation (unreviewed entries).

Sub-pathway: NH(3) and pyruvate from L-alanine
Step 1 of 1: alanine dehydrogenase (EC 1.4.1.1). Genes: HNR22_000020 (A0A7Y9WVQ3)
  L-alanine + NAD(+) + H2O = pyruvate + NH4(+) + NADH + H(+) [RHEA:18405]
